GDP-alpha-D-mannose biosynthesis in Luteimonas viscosa

Class: Nucleotide-sugar biosynthesis. Proteins placed by automatic annotation (unreviewed entries).

Sub-pathway: GDP-alpha-D-mannose from alpha-D-mannose 1-phosphate (GTP route)
Step 1 of 1: mannose-1-phosphate guanylyltransferase (EC 2.7.7.13). Genes: FZO89_12060 (A0A5D4XSJ1)
  alpha-D-mannose 1-phosphate + GTP + H(+) = GDP-alpha-D-mannose + diphosphate [RHEA:15229]
